Riboflavin biosynthesis in Nitratiruptor tergarcus DSM 16512

Class: Cofactor biosynthesis. Proteins placed by automatic annotation (unreviewed entries).

Sub-pathway: 2-hydroxy-3-oxobutyl phosphate from D-ribulose 5-phosphate
Step 1 of 1: 3,4-dihydroxy-2-butanone-4-phosphate synthase (EC 4.1.99.12). Genes: ribB (SAMN05660197_1731, A0A1W1WUQ1)
  D-ribulose 5-phosphate = (2S)-2-hydroxy-3-oxobutyl phosphate + formate + H(+) [RHEA:18457]

Sub-pathway: 5-amino-6-(D-ribitylamino)uracil from GTP
Step 1 of 4: GTP cyclohydrolase II (EC 3.5.4.25). Genes: ribA (SAMN05660197_0818, A0A1W1WRU4)
  GTP + 4 H2O = 2,5-diamino-6-hydroxy-4-(5-phosphoribosylamino)-pyrimidine + formate + 2 phosphate + 3 H(+) [RHEA:23704]
Step 2 of 4: diaminohydroxyphosphoribosylaminopyrimidine deaminase (EC 3.5.4.26); 5-amino-6-(5-phosphoribosylamino)uracil reductase (EC 1.1.1.193). Genes: SAMN05660197_0900 (A0A1W1WSC8)
  2,5-diamino-6-hydroxy-4-(5-phosphoribosylamino)-pyrimidine + H2O + H(+) = 5-amino-6-(5-phospho-D-ribosylamino)uracil + NH4(+) [RHEA:21868]
  5-amino-6-(5-phospho-D-ribitylamino)uracil + NADP(+) = 5-amino-6-(5-phospho-D-ribosylamino)uracil + NADPH + H(+) [RHEA:17845]

Sub-pathway: riboflavin from 2-hydroxy-3-oxobutyl phosphate and 5-amino-6-(D-ribitylamino)uracil
Step 1 of 2: 6,7-dimethyl-8-ribityllumazine synthase (EC 2.5.1.78). Genes: ribH (SAMN05660197_1950, A0A1W1WUW4)
  (2S)-2-hydroxy-3-oxobutyl phosphate + 5-amino-6-(D-ribitylamino)uracil = 6,7-dimethyl-8-(1-D-ribityl)lumazine + phosphate + 2 H2O + H(+) [RHEA:26152]
